Ubiquinone biosynthesis in Rufibacter tibetensis 1351

Genome GCF_001310085.1 (Bacteroidota); 4 of 9 orthologous groups present.

- UbiA, 4-hydroxybenzoate polyprenyltransferase (COG0382; EC 2.5.1.39): DC20_RS03375 (WP_062542545.1, 293 aa), DC20_RS11025 (WP_062543875.1, 266 aa), DC20_RS14115 (WP_245652210.1, 341 aa), DC20_RS20870 (WP_062545626.1, 302 aa)
  an all-trans-polyprenyl diphosphate + 4-hydroxybenzoate = a 4-hydroxy-3-(all-trans-polyprenyl)benzoate + diphosphate
- UbiH, 2-polyprenyl-6-methoxyphenol hydroxylase (COG0654; EC 1.14.13.240): DC20_RS06850 (WP_062543146.1, 449 aa), DC20_RS17240 (WP_062544968.1, 378 aa)
  a 2-(all-trans-polyprenyl)phenol + NADPH + O2 + H(+) = a 3-(all-trans-polyprenyl)benzene-1,2-diol + NADP(+) + H2O
- AarF, Probable protein kinase of UbiI (COG0661): DC20_RS14220 (WP_062544441.1, 439 aa)
- UbiG, 2-polyprenyl-6-hydroxyphenol methylase (COG2227; EC 2.1.1.222): DC20_RS03990 (WP_062542656.1, 271 aa), DC20_RS08515 (WP_062543441.1, 295 aa), DC20_RS08710 (WP_062543477.1, 269 aa), DC20_RS13370 (WP_062544292.1, 268 aa), DC20_RS16700 (WP_062544871.1, 238 aa), DC20_RS16945 (WP_062544915.1, 205 aa)
  a 3-(all-trans-polyprenyl)benzene-1,2-diol + S-adenosyl-L-methionine = a 2-methoxy-6-(all-trans-polyprenyl)phenol + S-adenosyl-L-homocysteine + H(+)
Not found in this genome: UbiC (COG3161), UbiD (COG0043), UbiX (COG0163), COQ7 (COG2941), COQ4 (COG5031)
